Malonyl-CoA biosynthesis in Hymenobacter qilianensis

Class: Lipid metabolism. Proteins placed by automatic annotation (unreviewed entries).

Sub-pathway: malonyl-CoA from acetyl-CoA
Step 1 of 1: biotin carboxylase (EC 6.3.4.14). Genes: accC (H9L05_19390, A0A7H0GUR7)
  N(6)-biotinyl-L-lysyl-[protein] + hydrogencarbonate + ATP = N(6)-carboxybiotinyl-L-lysyl-[protein] + ADP + phosphate + H(+) [RHEA:13501]
Step 1 of 1: acetyl-CoA carboxytransferase (EC 2.1.3.15). Genes: accD (H9L05_11285, A0A7H0GR57), accA (H9L05_15800, A0A7H0GT56)
  N(6)-carboxybiotinyl-L-lysyl-[protein] + acetyl-CoA = N(6)-biotinyl-L-lysyl-[protein] + malonyl-CoA [RHEA:54728]

Not placed at a step:
Other members. Genes: accC (H9L05_17680, A0A7H0GU01)
